Organism: Hymenobacter gummosus. Proteins placed by automatic annotation (unreviewed entries).

Member: lipid IVA 3-deoxy-D-manno-octulosonic acid transferase (EC 2.4.99.12). Genes: EJV47_05370 (A0A431U726)
  lipid IVA (E. coli) + CMP-3-deoxy-beta-D-manno-octulosonate = alpha-Kdo-(2->6)-lipid IVA (E. coli) + CMP + H(+) [RHEA:28066]

Pathway: LPS core biosynthesis (bacterial outer membrane biogenesis) in Hymenobacter gummosus.
